NAD(+) biosynthesis in Treponema pedis str. T A4

Class: Cofactor biosynthesis. Proteins placed by automatic annotation (unreviewed entries).

Sub-pathway: nicotinate D-ribonucleotide from nicotinate
Step 1 of 1: nicotinate phosphoribosyltransferase (EC 6.3.4.21). Genes: TPE_0729 (S5ZSX9)
  5-phospho-alpha-D-ribose 1-diphosphate + nicotinate + ATP + H2O = nicotinate beta-D-ribonucleotide + ADP + phosphate + diphosphate [RHEA:36163]

Sub-pathway: deamido-NAD(+) from nicotinate D-ribonucleotide
Step 1 of 1: nicotinate-nucleotide adenylyltransferase (EC 2.7.7.18). Genes: nadD (TPE_0429, S5ZS82)
  nicotinate beta-D-ribonucleotide + ATP + H(+) = deamido-NAD(+) + diphosphate [RHEA:22860]

Sub-pathway: NAD(+) from deamido-NAD(+) (L-Gln route)
Step 1 of 1: NAD(+) synthase (glutamine-hydrolyzing) (EC 6.3.5.1). Genes: nadE (TPE_0149, S5ZRJ7)
  deamido-NAD(+) + L-glutamine + ATP + H2O = L-glutamate + AMP + diphosphate + NAD(+) + H(+) [RHEA:24384]
